EMBL GEMs Amycolatopsis methanolica 239: Alternate Carbon Metabolism
Organism: Amycolatopsis methanolica 239
105 reactions and 126 genes.
The model file names no subsystems; reactions are grouped by the subsystem or pathway that their identifiers have in BiGG, VMH, KEGG or MetaCyc, so a group may be only a fragment of its pathway.

reaction | equation | compartment | EC | gene rule | PMID
S-Propane-1,2-diol facilitated transport | (S)-Propane-1,2-diol [extracellular space] <-> (S)-Propane-1,2-diol [cytosol] | several | - | WP_017982659.1 or WP_017984846.1 | -
Lacaldehyde reductase (S-propane-1,2-diol forming) | H+ + L-Lactaldehyde + NADH <-> (S)-Propane-1,2-diol + NAD+ | cytosol | 1.1.1.77 | WP_017987248.1 | -
Propanediol dehydratase | (S)-Propane-1,2-diol -> H2O + Propanal | cytosol | 4.2.1.28 | WP_017984843.1 and WP_017984844.1 and WP_017984845.1 | -
Aldehyde dehydrogenase (propanal, NADP) | H2O + NADP+ + Propanal -> 2 H+ + NADPH + Propionate (n-C3:0) | cytosol | - | WP_017984509.1 | -
Acetate-CoA ligase (ADP-forming) | ATP + CoA + Propionate (n-C3:0) -> ADP + Phosphate + Propanoyl-CoA | cytosol | 6.2.1.13 | WP_017986246.1 | -
2hh24dd hydratase | H2O + 2-Hydroxyhepta-2-4-dienedioate -> 2,4-Dihydroxyhept-2-enedioate | cytosol | - | WP_017984369.1 or WP_017987712.1 | -
2,4-dihydroxyhept-2-ene-1,7-dioic acid aldolase | 2,4-Dihydroxyhept-2-enedioate -> Pyruvate + Succinic semialdehyde | cytosol | 4.1.2.52 | - | -
3-hydroxycinnamate hydroxylase | 3-hydroxycinnamic acid + H+ + NADH + O2 -> 2,3-dihydroxicinnamic acid + H2O + NAD+ | cytosol | 1.14.13.127 | WP_051079424.1 | -
2,3-dihydroxycinnamate 1,2-dioxygenase | 2,3-dihydroxicinnamic acid + O2 -> H+ + 2-hydroxy-6-ketononatrienedioate | cytosol | 1.13.11.16 | WP_017987805.1 | -
2-hydroxy-6-ketononotrienedioate hydrolase | H2O + 2-hydroxy-6-ketononatrienedioate -> Fumarate + H+ + 2-Oxopent-4-enoate | cytosol | 3.7.1.14 | WP_051079438.1 | -
2-oxopent-4-enoate hydratase | H2O + 2-Oxopent-4-enoate -> 4-Hydroxy-2-oxopentanoate | cytosol | 4.2.1.80 | WP_017984369.1 | -
4-hydroxy-2-oxopentanoate aldolase | 4-Hydroxy-2-oxopentanoate -> Acetaldehyde + Pyruvate | cytosol | 4.1.3.39 | WP_020486785.1 | -
Aldehyde dehydrogenase (acetaldehyde, NAD) | Acetaldehyde + H2O + NAD+ -> Acetate + 2 H+ + NADH | cytosol | 1.2.1.5 | WP_017981326.1 or WP_017983480.1 or WP_017984509.1 or WP_017985741.1 or WP_081617616.1 | -
Aldehyde dehydrogenase (acetaldehyde, NADP) | Acetaldehyde + H2O + NADP+ -> Acetate + 2 H+ + NADPH | cytosol | 1.2.1.5 | WP_017984509.1 | -
3-(3-hydroxy-phenyl)propionate hydroxylase | 3-(3-hydroxy-phenyl)propionate + H+ + NADH + O2 -> 3-(2,3-Dihydroxyphenyl)propanoate + H2O + NAD+ | cytosol | 1.14.13.127 | WP_051079424.1 | -
2,3-dihydroxypheylpropionate 1,2-dioxygenase | 3-(2,3-Dihydroxyphenyl)propanoate + O2 -> H+ + 2-Hydroxy-6-oxonona-2,4-diene-1,9-dioate | cytosol | 1.13.11.16 | WP_017987805.1 | -
2-hydroxy-6-ketonona-2,4-dienedioic acid hydrolase | H2O + 2-Hydroxy-6-oxonona-2,4-diene-1,9-dioate -> H+ + 2-Oxopent-4-enoate + Succinate | cytosol | 3.7.1.14 | WP_051079438.1 | -
5-dehydro-D-gluconate reductase | 5-Dehydro-D-gluconate + H+ + NADPH <-> D-Gluconate + NADP+ | cytosol | 1.1.1.69 | WP_017987774.1 or WP_017987875.1 | -
Gluconokinase | ATP + D-Gluconate -> 6-Phospho-D-gluconate + ADP + H+ | cytosol | 2.7.1.12 | WP_017987006.1 | -
N-acetylmuramate 6-phosphate hydrolase | N-acetylmuramate 6-phosphate + H2O -> N-Acetyl-D-glucosamine 6-phosphate + D-Lactate | cytosol | 4.2.1.126 | WP_017985477.1 | -
N-acetylglucosamine-6-phosphate deacetylase | N-Acetyl-D-glucosamine 6-phosphate + H2O -> Acetate + D-Glucosamine 6-phosphate | cytosol | 3.5.1.25 | WP_038533713.1 | -
Glucosamine-6-phosphate deaminase | D-Glucosamine 6-phosphate + H2O -> D-Fructose 6-phosphate + Ammonium | cytosol | 3.5.99.6 | WP_017985044.1 | -
D-fructose 6-phosphate phosphatase | D-Fructose 6-phosphate + H2O -> D-Fructose + Phosphate | cytosol | - | WP_017986193.1 | -
Hexokinase (D-fructose:ATP) | ATP + D-Fructose -> ADP + D-Fructose 6-phosphate + H+ | cytosol | 2.7.1.4 | WP_017982030.1 or WP_017985134.1 | -
Mannose-6-phosphate isomerase | D-Mannose 6-phosphate <-> D-Fructose 6-phosphate | cytosol | 5.3.1.8 | WP_017984470.1 or WP_017984733.1 or WP_017986562.1 | -
Xylose isomerase | D-Glucose <-> D-Fructose | cytosol | 5.3.1.5 | WP_017987898.1 | -
N-acetylmannosamine 6-phosphate epimerase | N-Acetyl-D-mannosamine 6-phosphate <-> N-Acetyl-D-glucosamine 6-phosphate | cytosol | 5.1.3.9 | - | -
N-Acetylneuraminate lyase | N-Acetylneuraminate -> N-Acetyl-D-mannosamine + Pyruvate | cytosol | 4.1.3.3 | - | -
N-acetyl-D-mannosamine kinase | N-Acetyl-D-mannosamine + ATP -> N-Acetyl-D-mannosamine 6-phosphate + ADP + H+ | cytosol | 2.7.1.60 | WP_017984031.1 | -
Adenosine hydrolase | Adenosine + H2O -> Adenine + D-Ribose | cytosol | 3.2.2.8 | WP_017987395.1 | -
Ribokinase | ATP + D-Ribose -> ADP + H+ + Alpha-D-Ribose 5-phosphate | cytosol | 2.7.1.15 | WP_017981570.1 or WP_017984563.1 or WP_017985685.1 | -
Ribose 5-phosphate phosphatase | H2O + Alpha-D-Ribose 5-phosphate -> Phosphate + D-Ribose | cytosol | - | WP_017986193.1 | -
Alcohol dehydrogenase (methanol) | Methanol + NAD+ <-> Formaldehyde + H+ + NADH | cytosol | 1.1.1.244 | WP_017984500.1 | -
Alcohol dehydrogenase (glycerol) | D-Glyceraldehyde + H+ + NADH <-> Glycerol + NAD+ | cytosol | 1.1.1.72 | WP_017981327.1 or WP_017982124.1 or WP_017984507.1 or WP_026153336.1 | -
Glycerol dehydrogenase | Glycerol + NAD+ -> Dihydroxyacetone + H+ + NADH | cytosol | 1.1.1.6 | - | -
Glycerol kinase | ATP + Glycerol -> ADP + Glycerol 3-phosphate + H+ | cytosol | 2.7.1.30 | WP_017983583.1 or WP_026153156.1 | -
Glycerol-3-phosphatase | Glycerol 3-phosphate + H2O -> Glycerol + Phosphate | cytosol | 3.1.3.21 | WP_017986193.1 | -
Alcohol dehydrogenase (butanol) | NAD+ + Butanol <-> Butanal + H+ + NADH | cytosol | 1.1.1, 1.1.1.- | WP_017984500.1 or WP_017984507.1 | -
Aldehyde dehydrogenase (butanal, NAD) | Butanal + H2O + NAD+ -> Butyrate (n-C4:0) + 2 H+ + NADH | cytosol | - | WP_017981326.1 | -
Aldehyde dehydrogenase (phenylacetaldehyde, NAD) | H2O + NAD+ + Phenylacetaldehyde <-> 2 H+ + NADH + Phenylacetic acid | cytosol | 1.2.1.5 | WP_017982120.1 or WP_081617616.1 or WP_081617705.1 | -
Phenylacetate-CoA ligase | ATP + CoA + Phenylacetic acid -> AMP + Phenylacetyl-CoA + Diphosphate | cytosol | 6.2.1.30 | WP_017982926.1 or WP_017984165.1 | -
Ring 1,2-phenylacetyl-CoA epoxidase (NADPH) | H+ + NADPH + O2 + Phenylacetyl-CoA -> H2O + NADP+ + Ring 1,2-epoxyphenylacetyl-CoA | cytosol | - | - | -
Ring 1,2-epoxyphenylacetyl-CoA isomerase (oxepin-CoA forming) | Ring 1,2-epoxyphenylacetyl-CoA <-> 2-oxepin-2(3H)-ylideneacetyl-CoA | cytosol | - | WP_017986905.1 | -
Oxepin-CoA hydrolase/ 3-oxo-5,6-dehydrosuberyl-CoA semialdehyde dehydrogenase (NADP+) | 2-oxepin-2(3H)-ylideneacetyl-CoA + 2 H2O + NADP+ -> 3-oxo-5,6-dehydrosuberyl-CoA + 2 H+ + NADPH | cytosol | - | WP_017984162.1 | -
3-oxo-5,6-dehydrosuberyl-CoA thiolase | 3-oxo-5,6-dehydrosuberyl-CoA + CoA -> 2,3-dehydroadipyl-CoA + Acetyl-CoA | cytosol | 2.3.1.223 | WP_017984330.1 and WP_017986905.1 | -
2,3-dehydroadipyl-CoA hydratase | 2,3-dehydroadipyl-CoA + H2O <-> (3S)-3-Hydroxyadipyl-CoA | cytosol | 4.2.1.17 | WP_017983675.1 or WP_017983741.1 | -
3-hydroxyadipyl-CoA dehydrogenase (NAD+) | (3S)-3-Hydroxyadipyl-CoA + NAD+ <-> H+ + NADH + 3-Oxoadipyl-CoA | cytosol | 1.1.1.35 | WP_017983189.1 | -
Allantoate amidohydrolase | Allantoate + 2 H+ + 2 H2O -> CO2 + 2 Ammonium + (-)-Ureidoglycolate | cytosol | 3.5.3.9 | WP_017987112.1 | -
Arginine deiminase | L-Arginine + H2O -> L-Citrulline + Ammonium | cytosol | 3.5.3.6 | WP_017986125.1 or WP_026153732.1 | -
6-phospho-beta-glucosidase | H2O + 6pgg c -> D-Glucose 6-phosphate + D-Glucose | cytosol | - | WP_017982781.1 or WP_026153707.1 | -
Phosphoglucomutase | D-Glucose 1-phosphate <-> D-Glucose 6-phosphate | cytosol | 5.4.2.5 | WP_017981431.1 or WP_017985874.1 | -
Alpha,alpha-trehalose-phosphate synthase (UDP-forming) | D-Glucose 6-phosphate + UDPglucose -> H+ + Alpha,alpha'-Trehalose 6-phosphate + UDP | cytosol | 2.4.1.15 | WP_017985373.1 | -
Trehalose-6-phosphate hydrolase | H2O + Alpha,alpha'-Trehalose 6-phosphate -> D-Glucose 6-phosphate + D-Glucose | cytosol | 3.2.1.93 | WP_017982071.1 | -
Trehalose-phosphatase | H2O + Alpha,alpha'-Trehalose 6-phosphate -> Phosphate + Trehalose | cytosol | 3.1.3.12 | WP_026153573.1 or (WP_017981872.1 and WP_026153573.1) | -
Maltose trehalose isomerase | Trehalose <-> Maltose | cytosol | 5.4.99.16 | WP_020486698.1 or WP_026153083.1 | -
Amylomaltase (maltotriose) | Maltose + Maltotriose -> D-Glucose + Maltotetraose | cytosol | 2.4.1.25 | WP_017982076.1 | -
Amylomaltase (maltotetraose) | Maltose + Maltotetraose -> D-Glucose + Maltopentaose | cytosol | 2.4.1.25 | WP_017982076.1 | -
Amylomaltase (maltopentaose) | Maltose + Maltopentaose -> D-Glucose + Maltohexaose | cytosol | 2.4.1.25 | WP_017982076.1 | -
Amylomaltase (maltohexaose) | Maltose + Maltohexaose -> D-Glucose + Maltoheptaose | cytosol | 2.4.1.25 | WP_017982076.1 | -
Maltodextrin glucosidase (maltopentaose) | H2O + Maltopentaose -> D-Glucose + Maltotetraose | cytosol | 3.2.1.74 | - | -
Maltodextrin glucosidase (maltotetraose) | H2O + Maltotetraose -> D-Glucose + Maltotriose | cytosol | - | WP_017982077.1 | -
Maltodextrin glucosidase (maltotriose) | H2O + Maltotriose -> D-Glucose + Maltose | cytosol | 3.2.1.20 | WP_017982077.1 | -
3,5-cyclic-nucleotide phosphodiesterase | H2O + Cyclic diguanosine monophosphate -> H+ + 5-Phosphoguanylyl(3->5)guanosine | cytosol | - | WP_017982319.1 or WP_017985556.1 or WP_017986571.1 or WP_017987529.1 or WP_026153027.1 | -
Cytidine hydrolase | Cytidine + H2O -> Cytosine + D-Ribose | cytosol | 3.2.2.8 | WP_017983571.1 or WP_017987395.1 | -
D(-)-tartrate dehydratase | D-tartrate -> H2O + Oxaloacetate | cytosol | 4.2.1.81 | WP_026153320.1 | -
L-fucose isomerase | L-Fucose <-> L-fuculose | cytosol | 5.3.1.3 | WP_017981940.1 | -
L-fuculokinase | ATP + L-fuculose -> ADP + L-Fuculose 1-phosphate + H+ | cytosol | 2.7.1.51 | - | -
L-fuculose 1-phosphate aldolase | L-Fuculose 1-phosphate <-> Dihydroxyacetone phosphate + L-Lactaldehyde | cytosol | 4.1.2.17 | WP_017985386.1 | -
Rhamnulose-1-phosphate aldolase | L-Rhamnulose 1-phosphate <-> Dihydroxyacetone phosphate + L-Lactaldehyde | cytosol | 4.1.2.19 | - | -
Tagatose-bisphosphate aldolase | D-Tagatose 1,6-biphosphate <-> Dihydroxyacetone phosphate + Glyceraldehyde 3-phosphate | cytosol | 4.1.2.40 | - | -
Lactaldehyde dehydrogenase | H2O + L-Lactaldehyde + NAD+ -> 2 H+ + L-Lactate + NADH | cytosol | 1.2.1.22 | WP_017981326.1 or WP_017981327.1 or WP_017984509.1 or WP_026153935.1 or WP_081617616.1 | -
Fructose-1-phosphate kinase | ATP + D-Fructose 1-phosphate -> ADP + D-Fructose 1,6-bisphosphate + H+ | cytosol | 2.7.1.56 | WP_017983793.1 | -
Galactitol-1-phosphate dehydrogenase | Galactitol 1-phosphate + NAD+ <-> H+ + NADH + D-Tagatose 6-phosphate | cytosol | 1.1.1.251, 1.1.1. | WP_017985287.1 | -
Phosphofructokinase | ATP + D-Tagatose 6-phosphate -> ADP + H+ + D-Tagatose 1,6-biphosphate | cytosol | 2.7.1.56 | WP_017985046.1 | -
Hydroxypyruvate isomerase | Hydroxypyruvate <-> 2-Hydroxy-3-oxopropanoate | cytosol | 5.3.1.22 | WP_017983326.1 | -
Tartronate semialdehyde reductase | 2-Hydroxy-3-oxopropanoate + H+ + NADH <-> (R)-Glycerate + NAD+ | cytosol | 1.1.1.60 | - | -
Hydroxypyruvate reductase (NADH) | H+ + Hydroxypyruvate + NADH -> (R)-Glycerate + NAD+ | cytosol | 1.1.1.81 | WP_038532412.1 | -
B-galactosidase | H2O + Lactose -> D-Galactose + D-Glucose | cytosol | 3.2.1.23 | WP_017984260.1 or WP_017987629.1 or WP_038532180.1 | -
Galactokinase | ATP + D-Galactose <-> ADP + Alpha-D-Galactose 1-phosphate + H+ | cytosol | 2.7.1.6 | WP_017983899.1 | -
B-galactosidase | H2O + Lactose -> D-Galactose + D-Glucose | periplasm | 3.2.1.23 | WP_038532180.1 | -
Malate decarboxylating oxidoreductase (decarboxylating) | D-Malate + NAD+ -> CO2 + NADH + Pyruvate | cytosol | 1.1.1.83 | WP_017984639.1 | -
Methylmalonyl-CoA mutase | Succinyl-CoA -> (S)-Methylmalonyl-CoA | cytosol | - | WP_017987319.1 | -
Methylmalonyl-CoA decarboxylase | H+ + (S)-Methylmalonyl-CoA -> CO2 + Propanoyl-CoA | cytosol | 4.1.1.9 | - | -
Methylmalonyl-CoA epimerase | (R)-Methylmalonyl-CoA <-> (S)-Methylmalonyl-CoA | cytosol | 5.1.99.1 | WP_017982329.1 or WP_017984479.1 | -
Methylmalonyl-CoA mutase | Succinyl-CoA -> (R)-Methylmalonyl-CoA | cytosol | 5.4.99.2 | WP_017984142.1 or WP_017987319.1 or (WP_017986808.1 and WP_017986809.1) | -
Phosphoglycolate phosphatase | 2-Phosphoglycolate + H2O -> Glycolate + Phosphate | cytosol | 3.1.3.18 | WP_017985628.1 or WP_017987472.1 | -
Glycolate oxidase | Glycolate + Ubiquinone-8 -> Glyoxylate + Ubiquinol-8 | cytosol | - | WP_017985694.1 or (WP_017982778.1 and WP_017982779.1 and WP_017983584.1) | -
Glycolate oxidase | Glycolate + Menaquinone 8 -> Glyoxylate + Menaquinol 8 | cytosol | - | WP_017985694.1 or (WP_017982778.1 and WP_017982779.1 and WP_017983584.1) | -
Glycolate oxidase | 2-Demethylmenaquinone 8 + Glycolate -> 2-Demethylmenaquinol 8 + Glyoxylate | cytosol | - | WP_017985694.1 or (WP_017982778.1 and WP_017982779.1 and WP_017983584.1) | -
Phosphomannomutase | D-Mannose 1-phosphate <-> D-Mannose 6-phosphate | cytosol | 5.4.2.8 | WP_017984736.1 or WP_017986652.1 or WP_017986805.1 | -
Mannose 6-phosphate phosphatase | H2O + D-Mannose 6-phosphate -> D-Mannose + Phosphate | cytosol | - | WP_017981998.1 or WP_017986193.1 | -
Hexokinase (D-mannose:ATP) | ATP + D-Mannose -> ADP + H+ + D-Mannose 6-phosphate | cytosol | 2.7.1.7 | WP_017982030.1 | -
Phosphopentomutase 2 (deoxyribose) | 2-Deoxy-D-ribose 1-phosphate <-> 2-Deoxy-D-ribose 5-phosphate | cytosol | 5.4.2.7 | - | -
Deoxyribose-phosphate aldolase | 2-Deoxy-D-ribose 5-phosphate -> Acetaldehyde + Glyceraldehyde 3-phosphate | cytosol | 4.1.2.4 | WP_017986796.1 | -
Phenylpropanoate Dioxygenase | H+ + NADH + O2 + Phenylpropanoate -> Cis-3-(3-carboxyethyl)-3,5-cyclohexadiene-1,2-diol + NAD+ | cytosol | 1.14.12.19 | WP_017981165.1 and WP_017981166.1 and WP_017983415.1 and WP_026153518.1 | -
2,3-dihydroxyphenylpropionate dehydrogenase | Cis-3-(3-carboxyethyl)-3,5-cyclohexadiene-1,2-diol + NAD+ -> 3-(2,3-Dihydroxyphenyl)propanoate + H+ + NADH | cytosol | 1.3.1.87 | WP_017981168.1 | -
L-rhamnose isomerase | L-Rhamnose <-> L-Rhamnulose | cytosol | 5.3.1.14 | WP_017981444.1 | -
Rhamnulokinase | ATP + L-Rhamnulose -> ADP + H+ + L-Rhamnulose 1-phosphate | cytosol | 2.7.1.5 | WP_026153000.1 | -
Taurine dioxygenase | 2-Oxoglutarate + O2 + Taurine -> Aminoacetaldehyde + CO2 + H+ + Sulfite + Succinate | cytosol | 1.14.11.17 | WP_017983270.1 | -
UDPglucose 4-epimerase | UDPglucose <-> UDPgalactose | cytosol | 5.1.3.2 | WP_017982334.1 or WP_017983166.1 or WP_017983900.1 or WP_017986395.1 or WP_017986468.1 or WP_017986488.1 or WP_026153033.1 or WP_026153747.1 | -
Uridine hydrolase | H2O + Uridine -> D-Ribose + Uracil | cytosol | 3.2.2.3 | WP_017983571.1 or WP_017987395.1 | -
Xylose isomerase | D-Xylose <-> D-Xylulose | cytosol | 5.3.1.5 | WP_017987898.1 | -
Xylulokinase | ATP + D-Xylulose -> ADP + H+ + D-Xylulose 5-phosphate | cytosol | 2.7.1.17 | WP_017983580.1 or WP_017985387.1 or WP_017986664.1 | -
Formyl-CoA Transferase | Formyl-CoA + Oxalate <-> Formate + Oxalyl-CoA | cytosol | 2.8.3.16 | WP_017983614.1 or WP_017986261.1 | -
Oxalyl-CoA decarboxylase | H+ + Oxalyl-CoA -> CO2 + Formyl-CoA | cytosol | 4.1.1.8 | - | -

Genes: WP_017982659.1, WP_017984846.1, WP_017984369.1, WP_017987712.1, WP_051079424.1, WP_017987774.1, WP_017987875.1, WP_017986246.1, WP_017985477.1, WP_017987395.1, WP_038533713.1, WP_017984500.1, WP_017981327.1, WP_017982124.1, WP_017984507.1, WP_026153336.1, WP_017982120.1, WP_081617616.1, WP_081617705.1, WP_017981326.1, WP_017983480.1, WP_017984509.1, WP_017985741.1, WP_017987112.1, WP_017982076.1, WP_017984031.1, WP_017986125.1, WP_026153732.1, WP_017982781.1, WP_026153707.1, WP_017982319.1, WP_017985556.1, WP_017986571.1, WP_017987529.1, WP_026153027.1, WP_017983571.1, WP_017983675.1, WP_017983741.1, WP_017987805.1, WP_017981168.1, WP_017986796.1, WP_026153320.1, WP_017986193.1, WP_017981940.1, WP_017985386.1, WP_017983614.1, WP_017986261.1, WP_017983793.1, WP_017985044.1, WP_017983899.1, WP_017985287.1, WP_017985694.1, WP_017982778.1, WP_017982779.1, WP_017983584.1, WP_017983583.1, WP_026153156.1, WP_017987006.1, WP_017983189.1, WP_017982030.1, WP_017985134.1, WP_051079438.1, WP_020486785.1, WP_017983326.1, WP_038532412.1, WP_017984260.1, WP_017987629.1, WP_038532180.1, WP_026153935.1, WP_017987248.1, WP_017984639.1, WP_017984470.1, WP_017984733.1, WP_017986562.1, WP_017982077.1, WP_017982329.1, WP_017984479.1, WP_017987319.1, WP_017984142.1, WP_017986808.1, WP_017986809.1, WP_017981998.1, WP_020486698.1, WP_026153083.1, WP_017984162.1, WP_017984330.1, WP_017986905.1, WP_017982926.1, WP_017984165.1, WP_017985046.1, WP_017985628.1, WP_017987472.1, WP_017981431.1, WP_017985874.1, WP_017984736.1, WP_017986652.1, WP_017986805.1, WP_017984843.1, WP_017984844.1, WP_017984845.1, WP_017981165.1, WP_017981166.1, WP_017983415.1, WP_026153518.1, WP_017981570.1, WP_017984563.1, WP_017985685.1, WP_017981444.1, WP_026153000.1, WP_017983270.1, WP_017982071.1, WP_026153573.1, WP_017981872.1, WP_017985373.1, WP_017982334.1, WP_017983166.1, WP_017983900.1, WP_017986395.1, WP_017986468.1, WP_017986488.1, WP_026153033.1, WP_026153747.1, WP_017987898.1, WP_017983580.1, WP_017985387.1, WP_017986664.1